Organism: Rattus norvegicus (translated from human by orthology)
Evidence: text mining, prediction, high-throughput screens or automatic expansion of pathway diagrams; not curated as such by hand

Text-mined or predicted regulation:
Transcription factors without a cited paper, each regulates transcription of [this gene product]: A6HTZ6, A6JNT8, Bclaf1, Ep300, Gtf2b, Maff, Mxi1, Myc, Nrf1, Spi1, Taf1, Tbp [ENCODE-proximal]

Target: A6KT69
Identifier: A6KT69